Organism: Klenkia brasiliensis. Proteins placed by automatic annotation (unreviewed entries).

Sub-pathway: 4-amino-2-methyl-5-diphosphomethylpyrimidine from 5-amino-1-(5-phospho-D-ribosyl)imidazole
Step 2 of 3: hydroxymethylpyrimidine kinase (EC 2.7.1.49); phosphooxymethylpyrimidine kinase (EC 2.7.4.7). Genes: SAMN05660324_3679 (A0A1G7XIR3)
  4-amino-5-hydroxymethyl-2-methylpyrimidine + ATP = 4-amino-2-methyl-5-(phosphooxymethyl)pyrimidine + ADP + H(+) [RHEA:23096]
  4-amino-2-methyl-5-(phosphooxymethyl)pyrimidine + ATP = 4-amino-2-methyl-5-(diphosphooxymethyl)pyrimidine + ADP [RHEA:19893]

Sub-pathway: 4-methyl-5-(2-phosphoethyl)-thiazole from 5-(2-hydroxyethyl)-4-methylthiazole
Step 1 of 1: hydroxyethylthiazole kinase (EC 2.7.1.50). Genes: thiM (SAMN05660324_3677, A0A1G7XIV6)
  5-(2-hydroxyethyl)-4-methylthiazole + ATP = 4-methyl-5-(2-phosphooxyethyl)-thiazole + ADP + H(+) [RHEA:24212]

Sub-pathway: thiamine phosphate from 4-amino-2-methyl-5-diphosphomethylpyrimidine and 4-methyl-5-(2-phosphoethyl)-thiazole
Step 1 of 1: thiamine phosphate synthase (EC 2.5.1.3). Genes: thiE (SAMN05660324_3678, A0A1G7XIT0)
  2-(2-carboxy-4-methylthiazol-5-yl)ethyl phosphate + 4-amino-2-methyl-5-(diphosphooxymethyl)pyrimidine + 2 H(+) = thiamine phosphate + CO2 + diphosphate [RHEA:47848]
  2-[(2R,5Z)-2-carboxy-4-methylthiazol-5(2H)-ylidene]ethyl phosphate + 4-amino-2-methyl-5-(diphosphooxymethyl)pyrimidine + 2 H(+) = thiamine phosphate + CO2 + diphosphate [RHEA:47844]
  4-methyl-5-(2-phosphooxyethyl)-thiazole + 4-amino-2-methyl-5-(diphosphooxymethyl)pyrimidine + H(+) = thiamine phosphate + diphosphate [RHEA:22328]

Sub-pathway: thiamine diphosphate from thiamine phosphate
Step 1 of 1: thiamine-phosphate kinase (EC 2.7.4.16). Genes: thiL (SAMN05660324_3486, A0A1G7WSB8)
  thiamine phosphate + ATP = thiamine diphosphate + ADP [RHEA:15913]

Pathway: thiamine diphosphate biosynthesis (cofactor biosynthesis) in Klenkia brasiliensis.
